Organism: Microbacterium sorbitolivorans. Proteins placed by automatic annotation (unreviewed entries).

Sub-pathway: dUMP from dCTP
Step 1 of 1: dCTP deaminase (dUMP-forming) (EC 3.5.4.30). Genes: dcd (DTO57_11410, A0A367XXF1)
  dCTP + 2 H2O = dUMP + NH4(+) + diphosphate [RHEA:19205]

Sub-pathway: dUMP from dCTP (dUTP route)
Step 2 of 2: dUTP diphosphatase (EC 3.6.1.23). Genes: dut (DTO57_03930, A0A367Y7E3)
  dUTP + H2O = dUMP + diphosphate + H(+) [RHEA:10248]

Pathway: dUMP biosynthesis (pyrimidine metabolism) in Microbacterium sorbitolivorans.
